Clusters of the STRING functional association network
Organism: Trifolium pratense

GTPase GIMA/IAN/Toc, and Surface antigen D15-like: L195_g048672, L195_g052214, L195_g053131, L195_g056469, L195_g040762, L195_g037509, L195_g019554, L195_g021254, L195_g021799, L195_g022319, L195_g006336, L195_g006952, L195_g008970, L195_g014524, L195_g014870
Mixed, incl. GTPase GIMA/IAN/Toc, and Nucleoid organization: L195_g048672, L195_g052214, L195_g040762, L195_g019554, L195_g021254, L195_g022319, L195_g006952, L195_g008970, L195_g014524, L195_g014870
Mixed, incl. Nucleoid organization, and Chloroplast protein import component Toc34: L195_g021254, L195_g022319, L195_g006952, L195_g014524, L195_g014870
Mixed, incl. Dip2/Utp12 Family, and EMG1/NEP1 methyltransferase: L195_g037801, L195_g014924, L195_g008833, L195_g009530, L195_g013655
Protein TIC110, chloroplastic, and STI1/HOP, DP domain: L195_g030531, L195_g040860, L195_g000417, L195_g001649, L195_g005468
Mixed, incl. Myb family transcription factor MPH1/MOF1, and Centromere protein C/Mif2/cnp3: L195_g048188, L195_g029104, L195_g035806, L195_g039040, L195_g040491, L195_g043712, L195_g044204, L195_g016550, L195_g018477, L195_g019399, L195_g019801, L195_g024187, L195_g025094, L195_g001007, L195_g008057, L195_g010477, L195_g012752
Mostly uncharacterized, incl. Centromere protein C/Mif2/cnp3, and AP2/ERF transcription factor ERF/PTI6: L195_g048188, L195_g029104, L195_g043712, L195_g044204, L195_g019399, L195_g024187, L195_g025094, L195_g001007, L195_g008057, L195_g010477, L195_g012752
Mixed, incl. PLATZ transcription factor, and Zinc finger, Dof-type: L195_g048188, L195_g029104, L195_g019399, L195_g025094, L195_g010477, L195_g012752
Mixed, incl. Myb family transcription factor MPH1/MOF1, and Transcription factor LUX/BOA-like: L195_g035806, L195_g039040, L195_g040491, L195_g016550, L195_g018477, L195_g019801
Mixed, incl. Oxidative-stress-responsive kinase 1 C-terminal domain, and RF2-like transcription factor, bZIP domain: L195_g023644, L195_g009915, L195_g011214, L195_g013750, L195_g014638
Mixed, incl. Phosphotransferase activity, paired acceptors, and Protein RETICULATA-related: L195_g062506, L195_g029813, L195_g034388, L195_g035278, L195_g035956, L195_g039963, L195_g042773, L195_g044056, L195_g015055, L195_g021658, L195_g022124, L195_g022271, L195_g024387, L195_g000663, L195_g006049, L195_g007530, L195_g008415, L195_g008854, L195_g010669
Mixed, incl. Histone phosphorylation, and Threonine synthase activity: L195_g062506, L195_g035278, L195_g035956, L195_g039963, L195_g044056, L195_g021658, L195_g022124, L195_g022271, L195_g006049, L195_g007530, L195_g010669
Threonine synthase activity, and Histone phosphorylation: L195_g062506, L195_g035956, L195_g039963, L195_g044056, L195_g006049
Phosphotransferase activity, paired acceptors: L195_g029813, L195_g024387, L195_g000663, L195_g008415, L195_g008854
Mixed, incl. Receptor-like protein kinase ANXUR1-like, and Ethylene-responsive transcription factor: L195_g026963, L195_g032682, L195_g019030, L195_g008480, L195_g000463, L195_g004854, L195_g011630
Mixed, incl. WUSCHEL-related homeobox 11-like, and MADS SRF-like: L195_g029627, L195_g034408, L195_g038489, L195_g017904, L195_g003513
Mostly uncharacterized, incl. Mitochondrial ATP synthase g subunit, and Protein of unknown function DUF1118: L195_g049187, L195_g049771, L195_g058371, L195_g052191, L195_g053540, L195_g055552, L195_g056645, L195_g032583, L195_g034634, L195_g034792, L195_g035270, L195_g038007, L195_g046506, L195_g047415, L195_g022730, L195_g022830, L195_g024164, L195_g024277, L195_g024477, L195_g024742, L195_g001087, L195_g002179, L195_g002914, L195_g004335, L195_g006425, L195_g001604, L195_g014195
Mixed, incl. Mitochondrial ATP synthase g subunit, and Protein of unknown function DUF1118: L195_g049187, L195_g049771, L195_g058371, L195_g052191, L195_g053540, L195_g055552, L195_g056645, L195_g034634, L195_g034792, L195_g038007, L195_g046506, L195_g047415, L195_g022730, L195_g022830, L195_g024164, L195_g024277, L195_g024477, L195_g024742, L195_g001087, L195_g002179, L195_g006425, L195_g014195
Mixed, incl. Mitochondrial ATP synthase g subunit, and Chromoplast stroma: L195_g049771, L195_g058371, L195_g052191, L195_g053540, L195_g055552, L195_g034634, L195_g034792, L195_g046506, L195_g047415, L195_g022730, L195_g022830, L195_g024742, L195_g006425, L195_g014195
Mixed, incl. Chromoplast stroma, and Single-stranded DNA-binding protein: L195_g058371, L195_g053540, L195_g055552, L195_g034792, L195_g047415, L195_g022730, L195_g006425
Mitochondrial ATP synthase g subunit, and Protein NLP: L195_g049771, L195_g052191, L195_g046506, L195_g022830, L195_g024742, L195_g014195
Mixed, incl. Protein of unknown function DUF1118, and Response to nickel cation: L195_g049187, L195_g056645, L195_g024164, L195_g024277, L195_g001087, L195_g002179
Mixed, incl. Protein of unknown function DUF3755, and CID8-like protein, RNA recognition motif 2: L195_g032583, L195_g035270, L195_g002914, L195_g004335, L195_g001604
Mixed, incl. Viral genome replication, and Reversibly glycosylated polypeptide: L195_g048788, L195_g050798, L195_g060009, L195_g053028, L195_g053116, L195_g053740, L195_g054949, L195_g027540, L195_g028592, L195_g029800, L195_g026062, L195_g030379, L195_g033062, L195_g033627, L195_g034617, L195_g034757, L195_g035366, L195_g036224, L195_g037299, L195_g037427, L195_g042687, L195_g043734, L195_g045342, L195_g045634, L195_g045945, L195_g016908, L195_g019036, L195_g019497, L195_g020414, L195_g020702, L195_g023816, L195_g025739, L195_g026557, L195_g006307, GMFP4, L195_g006544, L195_g007558, L195_g007408, L195_g008560, L195_g009215, L195_g010091, L195_g010097, L195_g010376, L195_g011040, L195_g012031, L195_g013574
Mixed, incl. Viral genome replication, and Reversibly glycosylated polypeptide: L195_g048788, L195_g050798, L195_g060009, L195_g053028, L195_g053116, L195_g053740, L195_g054949, L195_g028592, L195_g029800, L195_g026062, L195_g030379, L195_g033062, L195_g034617, L195_g036224, L195_g037299, L195_g037427, L195_g042687, L195_g043734, L195_g045342, L195_g045634, L195_g045945, L195_g019036, L195_g020414, L195_g020702, L195_g023816, L195_g006307, GMFP4, L195_g006544, L195_g007558, L195_g007408, L195_g008560, L195_g010091, L195_g010097, L195_g010376, L195_g011040, L195_g012031, L195_g013574
Mixed, incl. Reversibly glycosylated polypeptide, and Triphosphatase activity: L195_g048788, L195_g050798, L195_g060009, L195_g053028, L195_g053116, L195_g053740, L195_g054949, L195_g028592, L195_g029800, L195_g026062, L195_g033062, L195_g036224, L195_g037299, L195_g037427, L195_g042687, L195_g045342, L195_g045634, L195_g045945, L195_g019036, L195_g020414, L195_g020702, L195_g023816, L195_g006544, L195_g007558, L195_g007408, L195_g010091, L195_g010097, L195_g010376, L195_g011040, L195_g013574
Mixed, incl. Reversibly glycosylated polypeptide, and Triphosphatase activity: L195_g048788, L195_g060009, L195_g053740, L195_g054949, L195_g028592, L195_g026062, L195_g033062, L195_g036224, L195_g037427, L195_g042687, L195_g045342, L195_g045634, L195_g045945, L195_g019036, L195_g020414, L195_g020702, L195_g023816, L195_g007558, L195_g007408, L195_g010091, L195_g010376, L195_g011040, L195_g013574
Mixed, incl. Reversibly glycosylated polypeptide, and PLATZ transcription factor: L195_g060009, L195_g053740, L195_g054949, L195_g028592, L195_g026062, L195_g037427, L195_g042687, L195_g045342, L195_g045634, L195_g045945, L195_g020414, L195_g023816, L195_g007408, L195_g010091, L195_g011040, L195_g013574
Mixed, incl. Reversibly glycosylated polypeptide, and ML domain: L195_g060009, L195_g054949, L195_g026062, L195_g042687, L195_g045342, L195_g045634, L195_g045945, L195_g023816, L195_g007408, L195_g010091, L195_g011040
Reversibly glycosylated polypeptide: L195_g054949, L195_g042687, L195_g045342, L195_g045945, L195_g023816, L195_g011040
ACT domain, and Protein of unknown function DUF2045: L195_g027540, L195_g034757, L195_g035366, L195_g019497, L195_g026557
Mixed, incl. U-box domain, and E3 ubiquitin-protein ligase RNF126-like, zinc-ribbon: L195_g035553, L195_g038890, L195_g041039, L195_g021421, L195_g001241, L195_g004768
Leucine-rich repeat - CC (cysteine-containing) subfamily, and Nodulation: L195_g036045, L195_g037924, L195_g019960, L195_g005088, L195_g014197
Mixed, incl. SBP domain, and Transcription factor ILR3-like: L195_g048460, L195_g049146, L195_g049811, L195_g058326, L195_g058854, L195_g059627, L195_g059776, L195_g051937, L195_g054790, L195_g056028, L195_g027445, L195_g027741, L195_g027795, L195_g027995, L195_g028269, L195_g028294, L195_g028514, L195_g030512, L195_g030821, L195_g030966, L195_g032315, L195_g033825, L195_g035050, L195_g035158, L195_g035710, L195_g033371, L195_g043621, L195_g018706, L195_g020188, L195_g020975, L195_g021290, L195_g021323, L195_g022013, L195_g023671, L195_g023783, L195_g024116, L195_g025156, L195_g025706, L195_g025976, L195_g026895, L195_g003001, L195_g003878, L195_g004992, L195_g005548, L195_g005661, L195_g006359, L195_g008158, L195_g009102, L195_g010726, L195_g012521, L195_g013240, L195_g013496, L195_g013915
Mixed, incl. SBP domain, and Transcription factor ILR3-like: L195_g048460, L195_g049146, L195_g049811, L195_g058854, L195_g059776, L195_g051937, L195_g056028, L195_g027445, L195_g027741, L195_g027795, L195_g027995, L195_g028269, L195_g028294, L195_g028514, L195_g030512, L195_g030821, L195_g030966, L195_g033825, L195_g035050, L195_g035710, L195_g033371, L195_g043621, L195_g018706, L195_g020188, L195_g020975, L195_g021290, L195_g021323, L195_g023783, L195_g024116, L195_g025156, L195_g025706, L195_g025976, L195_g026895, L195_g003001, L195_g003878, L195_g004992, L195_g005548, L195_g006359, L195_g008158, L195_g010726, L195_g012521, L195_g013240, L195_g013915
Mostly uncharacterized, incl. Bifunctional uridylyltransferase/uridylyl-removing enzyme, and CUE domain: L195_g058854, L195_g027795, L195_g028269, L195_g028294, L195_g028514, L195_g030821, L195_g030966, L195_g033825, L195_g033371, L195_g020188, L195_g020975, L195_g021290, L195_g023783, L195_g025156, L195_g025706, L195_g025976, L195_g006359, L195_g012521, L195_g013240, L195_g013915
Mixed, incl. Bifunctional uridylyltransferase/uridylyl-removing enzyme, and CUE domain: L195_g028269, L195_g028294, L195_g028514, L195_g030821, L195_g030966, L195_g033825, L195_g033371, L195_g021290, L195_g023783, L195_g025156, L195_g025706, L195_g025976, L195_g006359, L195_g013240, L195_g013915
Mixed, incl. Bifunctional uridylyltransferase/uridylyl-removing enzyme, and CUE domain: L195_g028269, L195_g028294, L195_g028514, L195_g030821, L195_g030966, L195_g033825, L195_g033371, L195_g021290, L195_g023783, L195_g025976
Mixed, incl. Hpt domain, and Protein of unknown function DUF1997: L195_g028269, L195_g028294, L195_g028514, L195_g030966, L195_g033825
Mixed, incl. KRI1-like family, and rRNA biogenesis protein RRP36: L195_g056503, L195_g029178, L195_g045036, L195_g016030, L195_g023571, L195_g025229, L195_g000625, L195_g007801, L195_g008394, L195_g012065
